A KEGG organism pathway
Organism: Ferrimonas balearica (Prokaryotes > Bacteria > other Gammaproteobacteria > Ferrimonas)
The steps and any description are KEGG's general ones. This genome's genes are matched to them by orthology.

## Reactions
  epsilon-Caprolactone => 6-Hydroxyhexanoic acid. epsilon-Caprolactone + H2O <=> 6-Hydroxyhexanoic acid (R03751, EC 3.1.1.83). Catalysed by epsilon-lactone hydrolase: Fbal_0749.
  5-Carboxy-2-pentenoyl-CoA => (3S)-3-Hydroxyadipyl-CoA. 5-Carboxy-2-pentenoyl-CoA + H2O <=> (3S)-3-Hydroxyadipyl-CoA (R06942, EC 4.2.1.17). Catalysed by 3-hydroxyacyl-CoA dehydrogenase / enoyl-CoA hydratase / 3-hydroxybutyryl-CoA epimerase: 3-hydroxyacyl-CoA dehydrogenase (Fbal_2630); 3-hydroxyacyl-CoA dehydrogenase / enoyl-CoA hydratase / 3-hydroxybutyryl-CoA epimerase / enoyl-CoA isomerase: Fbal_0012.
  (3S)-3-Hydroxyadipyl-CoA => 3-Oxoadipyl-CoA. (3S)-3-Hydroxyadipyl-CoA + NAD+ <=> 3-Oxoadipyl-CoA + NADH + H+ (R06941, EC 1.1.1.35). Catalysed by 3-hydroxyacyl-CoA dehydrogenase / enoyl-CoA hydratase / 3-hydroxybutyryl-CoA epimerase: 3-hydroxyacyl-CoA dehydrogenase; 3-hydroxyacyl-CoA dehydrogenase / enoyl-CoA hydratase / 3-hydroxybutyryl-CoA epimerase / enoyl-CoA isomerase: Fbal_0012.

This pathway is Caprolactam degradation - Ferrimonas balearica.
KEGG pathway fbl00930
Class: Metabolism > Xenobiotics biodegradation and metabolism
